A KEGG organism pathway
Organism: Podarcis raffonei (Aeolian wall lizard) (Eukaryotes > Animals > Reptiles > Squamata)
Projected from a reference pathway through KEGG orthologs, so not all of it need apply to this organism.

## Reaction sequence 1
1) L-Tyrosine => 3-(4-Hydroxyphenyl)pyruvate. L-Tyrosine + 2-Oxoglutarate <=> 3-(4-Hydroxyphenyl)pyruvate + L-Glutamate (R00734, EC 2.6.1.1, 2.6.1.5). Catalysed by tyrosine aminotransferase: TAT (128419300); aspartate aminotransferase, cytoplasmic: GOT1L1 (128402868), GOT1 (128414365); aspartate aminotransferase, mitochondrial: GOT2 (128419077). Alternatively: L-Tyrosine + H2O + Oxygen <=> 3-(4-Hydroxyphenyl)pyruvate + Ammonia + Hydrogen peroxide (R00729, EC 1.4.3.2). Catalysed by L-amino-acid oxidase: 128408725, 128408894, 128408900, 128408905.
2) 3-(4-Hydroxyphenyl)pyruvate => Homogentisate. 3-(4-Hydroxyphenyl)pyruvate + Oxygen <=> Homogentisate + CO2 (R02521, EC 1.13.11.27). Catalysed by 4-hydroxyphenylpyruvate dioxygenase: HPD (128404490).
3) Homogentisate => 4-Maleylacetoacetate. Homogentisate + Oxygen <=> 4-Maleylacetoacetate (R02519, EC 1.13.11.5). Catalysed by homogentisate 1,2-dioxygenase: HGD (128404903).
4) 4-Maleylacetoacetate <=> 4-Fumarylacetoacetate (R03181, EC 5.2.1.2). Catalysed by maleylacetoacetate isomerase: GSTZ1 (128408601).
5) 4-Fumarylacetoacetate => Acetoacetate + Fumarate. Acetoacetate + Fumarate <=> 4-Fumarylacetoacetate + H2O (R01364, EC 3.7.1.2). Catalysed by fumarylacetoacetase: FAH (128401887).

## Reaction sequence 2
1) L-Tyrosine => 3,4-Dihydroxy-L-phenylalanine. L-Tyrosine + Oxygen <=> 3,4-Dihydroxy-L-phenylalanine + H2O (R00731, EC 1.14.18.1). Catalysed by tyrosinase: TYR (128412528). Alternatively: Tetrahydrobiopterin + L-Tyrosine + Oxygen <=> 3,4-Dihydroxy-L-phenylalanine + Dihydrobiopterin + H2O (R01815, EC 1.14.16.2). Catalysed by tyrosine 3-monooxygenase: TH (128416303), 128422499.
2) 3,4-Dihydroxy-L-phenylalanine => Dopamine. 3,4-Dihydroxy-L-phenylalanine <=> Dopamine + CO2 (R02080, EC 4.1.1.28). Catalysed by aromatic-L-amino-acid/L-tryptophan decarboxylase: DDC (128399815).
3) Dopamine => L-Noradrenaline. Dopamine + 2 Ascorbate + Oxygen <=> L-Noradrenaline + 2 Monodehydroascorbate + H2O (R02535, EC 1.14.17.1). Catalysed by dopamine beta-monooxygenase: DBH (128406237).
4) L-Noradrenaline => L-Adrenaline. S-Adenosyl-L-methionine + L-Noradrenaline <=> S-Adenosyl-L-homocysteine + L-Adrenaline (R02533, EC 2.1.1.28). Catalysed by phenylethanolamine N-methyltransferase: PNMT (128400681).

## Reaction sequence 3
1) L-Tyrosine => 3-Iodo-L-tyrosine. Hydroiodic acid + 3-Iodo-L-tyrosine <=> Iodine + L-Tyrosine (R03539, EC 1.11.1.8). Catalysed by thyroid peroxidase: TPO (128410067), 128417614.
2) 3-Iodo-L-tyrosine => 3,5-Diiodo-L-tyrosine. Hydroiodic acid + 3,5-Diiodo-L-tyrosine <=> 3-Iodo-L-tyrosine + Iodine (R03973, EC 1.11.1.8). Catalysed by thyroid peroxidase: TPO, 128417614.
3) 3,5-Diiodo-L-tyrosine => Triiodothyronine. 3-Iodo-L-tyrosine + 3,5-Diiodo-L-tyrosine + Hydrogen peroxide <=> Triiodothyronine + Dehydroalanine + 2 H2O (R03953, EC 1.11.1.8). Catalysed by thyroid peroxidase: TPO, 128417614.
4) From the product of step 2: 3,5-Diiodo-L-tyrosine => Thyroxine. 2 3,5-Diiodo-L-tyrosine + Hydrogen peroxide <=> Thyroxine + Dehydroalanine + 2 H2O (R03208, EC 1.11.1.8). Catalysed by thyroid peroxidase: TPO, 128417614.

## Further reactions
- 3,4-Dihydroxyphenylacetaldehyde => 3,4-Dihydroxyphenylacetate. 3,4-Dihydroxyphenylacetaldehyde + NAD+ + H2O <=> 3,4-Dihydroxyphenylacetate + NADH + H+ (R03300, EC 1.2.1.5). Catalysed by aldehyde dehydrogenase (NAD(P)+): 128419428.
- 3,4-Dihydroxyphenylacetate => Homovanillate. S-Adenosyl-L-methionine + 3,4-Dihydroxyphenylacetate <=> S-Adenosyl-L-homocysteine + Homovanillate (R03304, EC 2.1.1.6). Catalysed by catechol O-methyltransferase: COMT (128404136), 128412442.
- 3,4-Dihydroxyphenylacetaldehyde => 3,4-Dihydroxyphenylacetate. 3,4-Dihydroxyphenylacetaldehyde + NADP+ + H2O <=> 3,4-Dihydroxyphenylacetate + NADPH + H+ (R03302, EC 1.2.1.5). Catalysed by aldehyde dehydrogenase (NAD(P)+): 128419428.
- L-Dopachrome <=> 5,6-Dihydroxyindole-2-carboxylate (R03673, EC 5.3.3.12). Catalysed by dopachrome tautomerase: DCT (128411941).
- 5,6-Dihydroxyindole-2-carboxylate => 5,6-Indolequinone-2-carboxylic acid. 2 5,6-Dihydroxyindole-2-carboxylate + Oxygen <=> 2 5,6-Indolequinone-2-carboxylic acid + 2 H2O (R08965, EC 1.14.18.-). Catalysed by tyrosinase-related protein 1: TYRP1 (128405107).
- 5,6-Dihydroxyindole => Indole-5,6-quinone. 2 5,6-Dihydroxyindole + Oxygen <=> 2 Indole-5,6-quinone + 2 H2O (R04884, EC 1.14.18.1). Catalysed by tyrosinase: TYR.
- L-Tyrosine => Tyramine. L-Tyrosine <=> Tyramine + CO2 (R00736, EC 4.1.1.28). Catalysed by aromatic-L-amino-acid/L-tryptophan decarboxylase: DDC.
- Tyramine => 4-Hydroxyphenylacetaldehyde. Tyramine + H2O + Oxygen <=> 4-Hydroxyphenylacetaldehyde + Ammonia + Hydrogen peroxide (R02382, EC 1.4.3.21, 1.4.3.4). Catalysed by monoamine oxidase: 128413076, MAOB (128413077); primary-amine oxidase: 128400000, 128400002, 128413452, 128413467.
- 4-Hydroxyphenylacetaldehyde <=> 4-Hydroxyphenylacetate. 4-Hydroxyphenylacetaldehyde + NAD+ + H2O <=> 4-Hydroxyphenylacetate + NADH + H+ (R02695, EC 1.2.1.5). Catalysed by aldehyde dehydrogenase (NAD(P)+): 128419428.
- 3-Fumarylpyruvate => Pyruvate + Fumarate. 3-Fumarylpyruvate + H2O <=> Fumarate + Pyruvate (R01085, EC 3.7.1.5). Catalysed by acylpyruvate hydrolase: FAHD1 (128402157).
- Gentisate aldehyde => 2,5-Dihydroxybenzoate. 2,5-Dihydroxybenzoate + Hydrogen peroxide <=> Gentisate aldehyde + Oxygen + H2O (R02657, EC 1.2.3.1). Catalysed by aldehyde oxidase: 128399510, 128399517.
- 4-Hydroxyphenylacetaldehyde <=> 4-Hydroxyphenylacetate. 4-Hydroxyphenylacetaldehyde + NADP+ + H2O <=> 4-Hydroxyphenylacetate + NADPH + H+ (R02697, EC 1.2.1.5). Catalysed by aldehyde dehydrogenase (NAD(P)+): 128419428.
- L-Tyrosine => Dopaquinone. 3,4-Dihydroxy-L-phenylalanine + L-Tyrosine + Oxygen <=> Dopaquinone + 3,4-Dihydroxy-L-phenylalanine + H2O (R02078, EC 1.14.18.1). Catalysed by tyrosinase: TYR.
- 3-(4-Hydroxyphenyl)pyruvate <=> 2-Hydroxy-3-(4-hydroxyphenyl)propenoate (R03342, EC 5.3.2.1). Catalysed by phenylpyruvate tautomerase: MIF (128403976).
- Dopamine => 3,4-Dihydroxyphenylacetaldehyde. Dopamine + H2O + Oxygen <=> 3,4-Dihydroxyphenylacetaldehyde + Ammonia + Hydrogen peroxide (R04300, EC 1.4.3.21, 1.4.3.4). Catalysed by monoamine oxidase: 128413076, MAOB; primary-amine oxidase: 128400000, 128400002, 128413452, 128413467.
- Dopamine => 3-Methoxytyramine. S-Adenosyl-L-methionine + Dopamine <=> S-Adenosyl-L-homocysteine + 3-Methoxytyramine (R04301, EC 2.1.1.6). Catalysed by catechol O-methyltransferase: COMT, 128412442.
- 3-Methoxytyramine => 3-Methoxy-4-hydroxyphenylacetaldehyde. 3-Methoxytyramine + H2O + Oxygen <=> 3-Methoxy-4-hydroxyphenylacetaldehyde + Hydrogen peroxide + Ammonia (R04890, EC 1.4.3.4). Catalysed by monoamine oxidase: 128413076, MAOB.
- 3-Methoxy-4-hydroxyphenylacetaldehyde => Homovanillate. 3-Methoxy-4-hydroxyphenylacetaldehyde + NAD+ + H2O <=> Homovanillate + NADH + H+ (R04888, EC 1.2.1.5). Catalysed by aldehyde dehydrogenase (NAD(P)+): 128419428.
- 3-Methoxy-4-hydroxyphenylacetaldehyde => Homovanillate. 3-Methoxy-4-hydroxyphenylacetaldehyde + NADP+ + H2O <=> Homovanillate + NADPH + H+ (R04889, EC 1.2.1.5). Catalysed by aldehyde dehydrogenase (NAD(P)+): 128419428.
- L-Noradrenaline => 3,4-Dihydroxymandelaldehyde. L-Noradrenaline + H2O + Oxygen <=> 3,4-Dihydroxymandelaldehyde + Ammonia + Hydrogen peroxide (R02532, EC 1.4.3.4). Catalysed by monoamine oxidase: 128413076, MAOB.
- 3,4-Dihydroxymandelaldehyde <=> 3,4-Dihydroxymandelate. 3,4-Dihydroxymandelaldehyde + NAD+ + H2O <=> 3,4-Dihydroxymandelate + NADH + H+ (R04882, EC 1.2.1.5). Catalysed by aldehyde dehydrogenase (NAD(P)+): 128419428.
- 3,4-Dihydroxymandelate <=> 3-Methoxy-4-hydroxymandelate. S-Adenosyl-L-methionine + 3,4-Dihydroxymandelate <=> S-Adenosyl-L-homocysteine + 3-Methoxy-4-hydroxymandelate (R04887, EC 2.1.1.6). Catalysed by catechol O-methyltransferase: COMT, 128412442.
- 3,4-Dihydroxymandelaldehyde <=> 3,4-Dihydroxymandelate. 3,4-Dihydroxymandelaldehyde + NADP+ + H2O <=> 3,4-Dihydroxymandelate + NADPH + H+ (R04883, EC 1.2.1.5). Catalysed by aldehyde dehydrogenase (NAD(P)+): 128419428.
- L-Noradrenaline => L-Normetanephrine. S-Adenosyl-L-methionine + L-Noradrenaline <=> S-Adenosyl-L-homocysteine + L-Normetanephrine (R02534, EC 2.1.1.6). Catalysed by catechol O-methyltransferase: COMT, 128412442.
- L-Normetanephrine => 3-Methoxy-4-hydroxyphenylglycolaldehyde. L-Normetanephrine + H2O + Oxygen <=> 3-Methoxy-4-hydroxyphenylglycolaldehyde + Ammonia + Hydrogen peroxide (R04893, EC 1.4.3.4). Catalysed by monoamine oxidase: 128413076, MAOB.
- 3-Methoxy-4-hydroxyphenylglycolaldehyde => 3-Methoxy-4-hydroxymandelate. 3-Methoxy-4-hydroxyphenylglycolaldehyde + NAD+ + H2O <=> 3-Methoxy-4-hydroxymandelate + NADH + H+ (R04891, EC 1.2.1.5). Catalysed by aldehyde dehydrogenase (NAD(P)+): 128419428.
- 3-Methoxy-4-hydroxyphenylglycolaldehyde => 3-Methoxy-4-hydroxymandelate. 3-Methoxy-4-hydroxyphenylglycolaldehyde + NADP+ + H2O <=> 3-Methoxy-4-hydroxymandelate + NADPH + H+ (R04892, EC 1.2.1.5). Catalysed by aldehyde dehydrogenase (NAD(P)+): 128419428.
- L-Adrenaline => 3,4-Dihydroxymandelaldehyde. L-Adrenaline + H2O + Oxygen <=> 3,4-Dihydroxymandelaldehyde + Methylamine + Hydrogen peroxide (R02919, EC 1.4.3.4). Catalysed by monoamine oxidase: 128413076, MAOB.
- L-Adrenaline => L-Metanephrine. S-Adenosyl-L-methionine + L-Adrenaline <=> S-Adenosyl-L-homocysteine + L-Metanephrine (R02920, EC 2.1.1.6). Catalysed by catechol O-methyltransferase: COMT, 128412442.
- L-Metanephrine => 3-Methoxy-4-hydroxyphenylglycolaldehyde. L-Metanephrine + H2O + Oxygen <=> 3-Methoxy-4-hydroxyphenylglycolaldehyde + Hydrogen peroxide + Methylamine (R04894, EC 1.4.3.4). Catalysed by monoamine oxidase: 128413076, MAOB.
- 3,4-Dihydroxyphenylethyleneglycol <=> 3,4-Dihydroxymandelaldehyde. 3,4-Dihydroxyphenylethyleneglycol + NAD+ <=> 3,4-Dihydroxymandelaldehyde + NADH + H+ (R04880, EC 1.1.1.1). Catalysed by S-(hydroxymethyl)glutathione dehydrogenase / alcohol dehydrogenase: 128421339; alcohol dehydrogenase 1/7: 128421329, 128421331, 128421332, 128421333, 128421334, 128421335; alcohol dehydrogenase 4: 128421340.
- 3,4-Dihydroxyphenylethyleneglycol => 3-Methoxy-4-hydroxyphenylethyleneglycol. S-Adenosyl-L-methionine + 3,4-Dihydroxyphenylethyleneglycol <=> S-Adenosyl-L-homocysteine + 3-Methoxy-4-hydroxyphenylethyleneglycol (R04881, EC 2.1.1.6). Catalysed by catechol O-methyltransferase: COMT, 128412442.

Name of this pathway: Tyrosine metabolism - Podarcis raffonei (Aeolian wall lizard)
KEGG pathway praf00350
Class: Metabolism > Amino acid metabolism

## Modules complete in this genome
- Thyroid hormone biosynthesis, tyrosine => triiodothyronine/thyroxine (M00043)
- Catecholamine biosynthesis, tyrosine => dopamine => noradrenaline => adrenaline (M00042)
- Tyrosine degradation, tyrosine => homogentisate (M00044)
